One subsystem of KBase model GCF_000953435.1, a genome-scale metabolic model of Johnevansia muelleri (SeqCode): 10 reactions and 8 genes.
The model file names no subsystems; reactions are grouped by the subsystem or pathway that their identifiers have in BiGG, VMH, KEGG or MetaCyc, so a group may be only a fragment of its pathway.

reaction | equation | compartment | EC | gene rule | PMID
beta-D-Glucose-6-phosphate:NADP+ 1-oxoreductase | NADP + beta-D-Glucose 6-phosphate <=> NADPH + H+ + 6-phospho-D-glucono-1-5-lactone | cytosol | 1.1.1.49 | CEM_RS00300 | -
6-Phospho-D-glucono-1,5-lactone lactonohydrolase | H2O + 6-phospho-D-glucono-1-5-lactone => H+ + 6-Phospho-D-gluconate | cytosol | 3.1.1.31 | - | -
6-Phospho-D-gluconate:NADP+ 2-oxidoreductase (decarboxylating) | NADP + 6-Phospho-D-gluconate => NADPH + CO2 + D-Ribulose5-phosphate | cytosol | 1.1.1.351, 1.1.1.44 | CEM_RS01380 and CEM_RS01375 | -
D-ribose-5-phosphate aldose-ketose-isomerase | ribose-5-phosphate <=> D-Ribulose5-phosphate | cytosol | 5.3.1.6 | CEM_RS01210 | -
D-Ribulose-5-phosphate 3-epimerase | D-Ribulose5-phosphate <=> D-Xylulose5-phosphate | cytosol | 5.1.3.1 | CEM_RS00845 | -
Sedoheptulose-7-phosphate:D-glyceraldehyde-3-phosphate glycolaldehyde transferase | Glyceraldehyde3-phosphate + Sedoheptulose7-phosphate <=> ribose-5-phosphate + D-Xylulose5-phosphate | cytosol | 2.2.1.1 | CEM_RS01095 | -
ATP:D-ribose-5-phosphate diphosphotransferase | ATP + ribose-5-phosphate <=> AMP + H+ + PRPP | cytosol | 2.7.6.1 | CEM_RS01660 | -
D-Xylulose 5-phosphate D-glyceraldehyde-3-phosphate-lyase (adding phosphate; acetyl-phosphate-forming) | Phosphate + D-Xylulose5-phosphate => H2O + Glyceraldehyde3-phosphate + Acetylphosphate | cytosol | 4.1.2.22, 4.1.2.9 | - | -
sedoheptulose-7-phosphate:D-glyceraldehyde-3-phosphate glyceronetransferase | Glyceraldehyde3-phosphate + Sedoheptulose7-phosphate <=> D-fructose-6-phosphate + D-Erythrose4-phosphate | cytosol | 2.2.1.2 | CEM_RS00135 | -
D-arabino-hex-3-ulose-6-phosphate formaldehyde-lyase (D-ribulose-5-phosphate-forming) | D-arabino-6-Phospho-hex-3-ulose => Formaldehyde + D-Ribulose5-phosphate | cytosol | 4.1.2.43 | - | -

Subsystem: Pentose phosphate pathway